Methionine biosynthesis in Verrucomicrobia bacterium IMCC26134

Genome GCA_000972765.1 (Verrucomicrobiota); 7 of 10 orthologous groups present.

- ThrA, Homoserine dehydrogenase (COG0460; EC 1.1.1.3): IMCC26134_03760 (AKC82113.1, 433 aa)
  (1) L-homoserine + NAD(+) = L-aspartate 4-semialdehyde + NADH + H(+). (2) L-homoserine + NADP(+) = L-aspartate 4-semialdehyde + NADPH + H(+)
- MetC, Cystathionine gamma-synthase (COG0626; EC 2.5.1.48): IMCC26134_00355 (AKC81611.1, 509 aa)
  O-succinyl-L-homoserine + L-cysteine = L,L-cystathionine + succinate + H(+)
- MET2, Homoserine O-acetyltransferase (COG2021; EC 2.3.1.31): IMCC26134_12745 (AKC83417.1, 440 aa)
  L-homoserine + acetyl-CoA = O-acetyl-L-homoserine + CoA
- MET17, O-acetylhomoserine sulfhydrylase (COG2873; EC 2.5.1.49): IMCC26134_13905 (AKC83598.1, 438 aa)
  O-acetyl-L-homoserine + methanethiol = L-methionine + acetate + H(+)
- MetH1, Methionine synthase I (cobalamin-dependent), methyltransferase domain (COG0646; EC 2.1.1.13): IMCC26134_01535 (AKC81781.1, 362 aa)
  (6S)-5-methyl-5,6,7,8-tetrahydrofolate + L-homocysteine = (6S)-5,6,7,8-tetrahydrofolate + L-methionine
- MetH2, Methionine synthase I, cobalamin-binding domain (COG1410; EC 2.1.1.13): IMCC26134_01530 (AKC81780.1, 896 aa)
  (6S)-5-methyl-5,6,7,8-tetrahydrofolate + L-homocysteine = (6S)-5,6,7,8-tetrahydrofolate + L-methionine
- MetK, S-adenosylmethionine synthetase (COG0192; EC 2.5.1.6): IMCC26134_05285 (AKC82330.1, 368 aa), IMCC26134_10140 (AKC83047.1, 406 aa)
  L-methionine + ATP + H2O = S-adenosyl-L-methionine + phosphate + diphosphate
Not found in this genome: MetA (COG1897), MetE (COG0620), MetK2 (COG1812)
